EMBL GEMs Blautia schinkii DSM 10518: Valine, leucine, and isoleucine metabolism
Organism: Blautia schinkii DSM 10518
16 reactions and 15 genes.
The model file names no subsystems; reactions are grouped by the subsystem or pathway that their identifiers have in BiGG, VMH, KEGG or MetaCyc, so a group may be only a fragment of its pathway.

reaction | equation | compartment | EC | gene rule | PMID
ACLS: Acetolactate synthase | H+ + 2 Pyruvate → (S)-2-Acetolactate + CO2 | cytosol | 2.2.1.6 | WP_044938354.1 or WP_044947058.1 or (WP_044936899.1 and WP_044946507.1) or (WP_044940486.1 and WP_044946507.1) or (WP_044946505.1 and WP_044946507.1) | -
KARA1: Ketol-acid reductoisomerase (2,3-dihydroxy-3-methylbutanoate) | (R)-2,3-Dihydroxy-3-methylbutanoate + NADP+ ⇌ (S)-2-Acetolactate + H+ + NADPH | cytosol | 1.1.1.86 | WP_044940488.1 | -
DHAD1: Dihydroxy-acid dehydratase (2,3-dihydroxy-3-methylbutanoate) | (R)-2,3-Dihydroxy-3-methylbutanoate → 3-Methyl-2-oxobutanoate + H2O | cytosol | 4.2.1.9 | WP_044947060.1 | -
IPPS: 2-isopropylmalate synthase | 3-Methyl-2-oxobutanoate + Acetyl-CoA + H2O → 3-Carboxy-3-hydroxy-4-methylpentanoate + CoA + H+ | cytosol | 2.3.3.13 | WP_044942726.1 | -
IPPMIb: 2-isopropylmalate hydratase | 2-Isopropylmaleate + H2O ⇌ 3-Carboxy-3-hydroxy-4-methylpentanoate | cytosol | 4.2.1.33 | WP_044940491.1 and WP_044940493.1 | -
VALTA: Valine transaminase | 2-Oxoglutarate + L-Valine ⇌ 3-Methyl-2-oxobutanoate + L-Glutamate | cytosol | 2.6.1.6 | WP_044939804.1 or WP_044947711.1 | -
ILETA: Isoleucine transaminase | 2-Oxoglutarate + L-Isoleucine ⇌ (S)-3-Methyl-2-oxopentanoate + L-Glutamate | cytosol | 2.6.1.42 | WP_044939804.1 or WP_044947711.1 | -
LEUTA: Leucine transaminase | 2-Oxoglutarate + L-Leucine ⇌ 4-Methyl-2-oxopentanoate + L-Glutamate | cytosol | 2.6.1.67 | WP_044939804.1 | -
LEUTAi: Leucine transaminase (irreversible) | 4-Methyl-2-oxopentanoate + L-Glutamate → 2-Oxoglutarate + L-Leucine | cytosol | 2.6.1.67 | WP_044947711.1 | -
IPMD: 3-isopropylmalate dehydrogenase | 3-Carboxy-2-hydroxy-4-methylpentanoate + NAD+ → 3-Carboxy-4-methyl-2-oxopentanoate + H+ + NADH | cytosol | 1.1.1.85 | WP_044947061.1 | -
OMCDC: 2-Oxo-4-methyl-3-carboxypentanoate decarboxylation | 3-Carboxy-4-methyl-2-oxopentanoate + H+ → 4-Methyl-2-oxopentanoate + CO2 | cytosol | 1.1.1.85 | WP_044947061.1 (can also be spontaneous) | -
IPPMIa: 3-isopropylmalate dehydratase | 3-Carboxy-2-hydroxy-4-methylpentanoate ⇌ 2-Isopropylmaleate + H2O | cytosol | 4.2.1.33 | WP_044940491.1 and WP_044940493.1 | -
THRD_L: L-threonine deaminase | L-Threonine → 2-Oxobutanoate + Ammonium | cytosol | 4.3.1.19 | WP_044948176.1 | -
ACHBS: 2-aceto-2-hydroxybutanoate synthase | 2-Oxobutanoate + H+ + Pyruvate → (S)-2-Aceto-2-hydroxybutanoate + CO2 | cytosol | 2.2.1.6 | (WP_044936899.1 and WP_044946507.1) or (WP_044938354.1 and WP_044940486.1) or (WP_044940486.1 and WP_044946507.1) or (WP_044940486.1 and WP_044947058.1) or (WP_044946505.1 and WP_044946507.1) | -
KARA2: Ketol-acid reductoisomerase (2-Acetolactate) | (S)-2-Aceto-2-hydroxybutanoate + H+ + NADPH ⇌ (R)-2,3-Dihydroxy-3-methylpentanoate + NADP+ | cytosol | 1.1.1.86 | WP_044940488.1 | -
DHAD2: Dihydroxy-acid dehydratase (2,3-dihydroxy-3-methylpentanoate) | (R)-2,3-Dihydroxy-3-methylpentanoate → (S)-3-Methyl-2-oxopentanoate + H2O | cytosol | 4.2.1.9 | WP_044947060.1 | -

Genes: WP_044936899.1, WP_044946507.1, WP_044938354.1, WP_044940486.1, WP_044947058.1, WP_044946505.1, WP_044947060.1, WP_044939804.1, WP_044947711.1, WP_044947061.1, WP_044940491.1, WP_044940493.1, WP_044942726.1, WP_044940488.1, WP_044948176.1